Pathway: Biosynthesis of unsaturated fatty acids - Sediminibacterium planctonicum
KEGG pathway sedt01040
Organism: Sediminibacterium planctonicum (Prokaryotes > Bacteria > Bacteroidota > Sediminibacterium)
Genes are placed on KEGG's reference pathway by orthology. The organism may not use every step.
Class: Metabolism > Lipid metabolism

[Reactions]
  Stearoyl-CoA => Oleoyl-CoA. Stearoyl-CoA + 2 Ferrocytochrome b5 + Oxygen + 2 H+ <=> Oleoyl-CoA + 2 Ferricytochrome b5 + 2 H2O (R02222, EC 1.14.19.1). Catalysed by stearoyl-CoA desaturase (Delta-9 desaturase): TEGAF0_18520, TEGAF0_21040.
  Palmitoyl-CoA => Palmitoleoyl-CoA. Palmitoyl-CoA + 2 Ferrocytochrome b5 + Oxygen + 2 H+ <=> Palmitoleoyl-CoA + 2 Ferricytochrome b5 + 2 H2O (R12173, EC 1.14.19.1). Catalysed by stearoyl-CoA desaturase (Delta-9 desaturase): TEGAF0_18520, TEGAF0_21040.
